# Cobalamin transport and metabolism - Ichthyobacterium seriolicida
KEGG pathway ise04980
Organism: Ichthyobacterium seriolicida (Prokaryotes > Bacteria > Bacteroidota > Ichthyobacterium)
Genes are placed on KEGG's reference pathway by orthology. The organism may not use every step.
Only part of this genome's gene assignments is listed here.
Class: Organismal Systems > Digestive system

## Interactions and regulation (reference wiring, genes placed by orthology)
  JBKA6_0532 [MMAB] activates Cob(II)alamin by binding.

## Genes
  JBKA6_1101: 5-methyltetrahydrofolate--homocysteine methyltransferase [K00548; EC 2.1.1.13]
  JBKA6_1102: 5-methyltetrahydrofolate--homocysteine methyltransferase [K00548; EC 2.1.1.13]
  JBKA6_0532: cob(I)alamin adenosyltransferase [K00798; EC 2.5.1.17]
